L-arginine degradation via AST pathway in Vibrio aerogenes CECT 7868

Class: Amino-acid degradation. Proteins placed by automatic annotation (unreviewed entries).

Sub-pathway: L-glutamate and succinate from L-arginine
Step 2 of 5: N-succinylarginine dihydrolase (EC 3.5.3.23). Genes: astB (VA7868_00322, A0A1M5VA31)
  N(2)-succinyl-L-arginine + 2 H2O + 2 H(+) = N(2)-succinyl-L-ornithine + 2 NH4(+) + CO2 [RHEA:19533]
Step 4 of 5: succinylglutamate-semialdehyde dehydrogenase (EC 1.2.1.71). Genes: astD (VA7868_00321, A0A1M5VA36)
  N-succinyl-L-glutamate 5-semialdehyde + NAD(+) + H2O = N-succinyl-L-glutamate + NADH + 2 H(+) [RHEA:10812]
Step 5 of 5: succinylglutamate desuccinylase (EC 3.5.1.96). Genes: astE_1 (VA7868_00323, A0A1M5VAM4), astE_2 (VA7868_01325, A0A1M5XUL7)
  N-succinyl-L-glutamate + H2O = L-glutamate + succinate [RHEA:15169]
